One subsystem of ecModel_batch (Yeast-Species-GEMs, ec_Eremothecium_sinecaudum_GEM), a genome-scale metabolic model of Eremothecium sinecaudum: 29 reactions and 18 genes.

- 2-oxobutanoate + H+ + pyruvate -> (S)-2-acetyl-2-hydroxybutanoate + CO2 in the mitochondrion. 2-aceto-2-hydroxybutanoate synthase (EC 2.2.1.6), encoded by (ILV6 and ILV2) or ILV2.
- (S)-2-acetyl-2-hydroxybutanoate [mitochondrion] + H+ [mitochondrion] + NADPH [mitochondrion] + 0.00028345 prot_A0A109UZP0 [cytoplasm] -> (2R,3R)-2,3-dihydroxy-3-methylpentanoate [mitochondrion] + NADP(+) [mitochondrion]. ketol-acid reductoisomerase (2-aceto-2-hydroxybutanoate) (No1), encoded by ILV5.
- (2R,3R)-2,3-dihydroxy-3-methylpentanoate -> (S)-3-methyl-2-oxopentanoate + H2O in the mitochondrion. dihydroxy-acid dehydratase (2,3-dihydroxy-3-methylpentanoate) (EC 4.2.1.9), encoded by ILV3.
- (S)-3-methyl-2-oxopentanoate [mitochondrion] + L-glutamate [mitochondrion] + 2.584e-07 prot_A0A0X8HUY9 [cytoplasm] -> 2-oxoglutarate [mitochondrion] + L-isoleucine [mitochondrion]. isoleucine transaminase (reversible) (No1), encoded by BAT1.
- 2-oxoglutarate [mitochondrion] + L-isoleucine [mitochondrion] + 2.584e-07 prot_A0A0X8HUY9 [cytoplasm] -> (S)-3-methyl-2-oxopentanoate [mitochondrion] + L-glutamate [mitochondrion]. isoleucine transaminase (No1), encoded by BAT1.
- 4-methyl-2-oxopentanoate [mitochondrion] + L-glutamate [mitochondrion] + 2.584e-07 prot_A0A0X8HUY9 [cytoplasm] -> 2-oxoglutarate [mitochondrion] + L-leucine [mitochondrion]. leucine transaminase (reversible) (No1), encoded by BAT1.
- 2-oxoglutarate [mitochondrion] + L-leucine [mitochondrion] + 3.0933e-07 prot_A0A0X8HUY9 [cytoplasm] -> 4-methyl-2-oxopentanoate [mitochondrion] + L-glutamate [mitochondrion]. leucine transaminase (No1), encoded by BAT1.
- 3-methyl-2-oxobutanoate [mitochondrion] + L-glutamate [mitochondrion] + 2.584e-07 prot_A0A0X8HUY9 [cytoplasm] -> 2-oxoglutarate [mitochondrion] + L-valine [mitochondrion]. valine transaminase, mitochondiral (reversible) (No1), encoded by BAT1.
- 2-oxoglutarate [mitochondrion] + L-valine [mitochondrion] + 2.2474e-07 prot_A0A0X8HUY9 [cytoplasm] -> 3-methyl-2-oxobutanoate [mitochondrion] + L-glutamate [mitochondrion]. valine transaminase, mitochondiral (No1), encoded by BAT1.
- 3-methyl-2-oxobutanoate [mitochondrion] + 5,10-methylenetetrahydrofolate [mitochondrion] + H2O [mitochondrion] + 0.00035476 prot_A0A120K1Q8 [cytoplasm] -> 2-dehydropantoate [mitochondrion] + THF [mitochondrion]. 3-methyl-2-oxobutanoate hydroxymethyltransferase (No1), encoded by ECM31.
- 2-dehydropantoate + H+ + NADPH -> (R)-pantoate + NADP(+) in the cytoplasm. 2-dehydropantoate 2-reductase (EC 1.1.1.169), encoded by PAN5.
- (R)-pantoate + ATP + beta-alanine -> (R)-pantothenate + AMP + diphosphate + H+ in the cytoplasm. pantothenate synthase (EC 6.3.2.1), encoded by PAN6.
- (R)-pantothenate + ATP -> (R)-4'-phosphopantothenic acid + ADP + H+ in the cytoplasm. pantothenate kinase (EC 2.7.1.33), encoded by CAB1.
- (R)-4'-phosphopantothenic acid + CTP + L-cysteine -> CMP + diphosphate + H+ + N-[(R)-4-phosphonopantothenoyl]-L-cysteine in the cytoplasm. phosphopantothenate-cysteine ligase (EC 6.3.2.5), encoded by CAB2.
- H+ + N-[(R)-4-phosphonopantothenoyl]-L-cysteine -> CO2 + pantetheine 4'-phosphate in the cytoplasm. phosphopantothenoylcysteine decarboxylase (EC 4.1.1.36), encoded by (CAB3 and SIS2 and VHS3) or (CAB3 and SIS2) or (CAB3 and VHS3) or CAB3.
- ATP + H+ + pantetheine 4'-phosphate -> 3'-dephospho-CoA + diphosphate in the cytoplasm. pantetheine-phosphate adenylyltransferase (EC 2.7.7.3), encoded by CAB4.
- (2S)-2-isopropyl-3-oxosuccinate + H+ -> 4-methyl-2-oxopentanoate + CO2 in the cytoplasm. 2-oxo-4-methyl-3-carboxypentanoate decarboxylation (EC 2.6.1.42), encoded by BAT2.
- 4-methyl-2-oxopentanoate + L-glutamate -> 2-oxoglutarate + L-leucine in the cytoplasm. leucine transaminase (reversible) (EC 2.6.1.42), encoded by BAT2.
- 2-oxoglutarate + L-isoleucine -> (S)-3-methyl-2-oxopentanoate + L-glutamate in the cytoplasm. isoleucine transaminase (EC 2.6.1.42), encoded by BAT2.
- (S)-3-methyl-2-oxopentanoate + L-glutamate -> 2-oxoglutarate + L-isoleucine in the cytoplasm. isoleucine transaminase (reversible) (EC 2.6.1.42), encoded by BAT2.
- 2-oxoglutarate + L-leucine -> 4-methyl-2-oxopentanoate + L-glutamate in the cytoplasm. leucine transaminase (EC 2.6.1.42), encoded by BAT2.
- 3-methyl-2-oxobutanoate + L-glutamate -> 2-oxoglutarate + L-valine in the cytoplasm. valine transaminase (reversible) (EC 2.6.1.42), encoded by BAT2.
- 2-oxoglutarate + L-valine -> 3-methyl-2-oxobutanoate + L-glutamate in the cytoplasm. valine transaminase (EC 2.6.1.42), encoded by BAT2.
- H+ + 2 pyruvate -> 2-acetyllactic acid + CO2 in the mitochondrion. acetolactate synthase (EC 2.2.1.6), encoded by (ILV6 and ILV2) or ILV2.
- 2-acetyllactic acid [mitochondrion] + H+ [mitochondrion] + NADPH [mitochondrion] + 0.00028345 prot_A0A109UZP0 [cytoplasm] -> (R)-2,3-dihydroxy-3-methylbutanoate [mitochondrion] + NADP(+) [mitochondrion]. acetohydroxy acid isomeroreductase (No1), encoded by ILV5.
- (R)-2,3-dihydroxy-3-methylbutanoate -> 3-methyl-2-oxobutanoate + H2O in the mitochondrion. dihydroxy-acid dehydratase (2,3-dihydroxy-3-methylbutanoate) (EC 4.2.1.9), encoded by ILV3.
- 3'-dephospho-CoA + ATP -> ADP + CoA + H+ in the mitochondrion. dephospho-CoA kinase (EC 2.7.1.24), encoded by CAB5.
- ATP + H+ + L-2-aminoadipate + NADPH -> AMP + diphosphate + L-allysine + NADP(+) in the cytoplasm. L-aminoadipate-semialdehyde dehydrogenase (NADPH) (EC 1.2.1.31, 1.2.1.95, 2.7.8.7), encoded by LYS2 and LYS5.
- (2S)-2-isopropyl-3-oxosuccinate [mitochondrion] + H+ [mitochondrion] + 2.2474e-07 prot_A0A0X8HUY9 [cytoplasm] -> 4-methyl-2-oxopentanoate [mitochondrion] + CO2 [mitochondrion]. 2-oxo-4-methyl-3-carboxypentanoate decarboxylation (No1), encoded by BAT1.

Subsystem: Pantothenate and CoA biosynthesis